Lipoprotein biosynthesis (diacylglyceryl transfer) in Pseudoramibacter porci

Class: Protein modification. Proteins placed by automatic annotation (unreviewed entries).

Member: phosphatidylglycerol--prolipoprotein diacylglyceryl transferase (EC 2.5.1.145). Genes: lgt (FYJ52_09560, A0A7X2NHJ7)
  L-cysteinyl-[prolipoprotein] + a 1,2-diacyl-sn-glycero-3-phospho-(1'-sn-glycerol) = an S-1,2-diacyl-sn-glyceryl-L-cysteinyl-[prolipoprotein] + sn-glycerol 1-phosphate + H(+) [RHEA:56712]
